# Phenylalanine metabolism - Sellimonas catena
KEGG pathway scaz00360
Organism: Sellimonas catena (Prokaryotes > Bacteria > Clostridia > Sellimonas)
The steps and any description are KEGG's general ones. This genome's genes are matched to them by orthology.
Only part of this genome's gene assignments is listed here.
Class: Metabolism > Amino acid metabolism

Reactions
* Phenylacetic acid => Phenylacetyl-CoA. ATP + Phenylacetic acid + CoA <=> AMP + Diphosphate + Phenylacetyl-CoA (R02539, EC 6.2.1.30). Catalysed by phenylacetate-CoA ligase: ACI3DN_12370.
* Phenylpyruvate <=> L-Phenylalanine. L-Phenylalanine + 2-Oxoglutarate <=> Phenylpyruvate + L-Glutamate (R00694, EC 2.6.1.1, 2.6.1.9). Catalysed by histidinol-phosphate aminotransferase: hisC (ACI3DN_12345); aspartate aminotransferase: ACI3DN_12340.
